Lipoprotein biosynthesis (diacylglyceryl transfer) in Kribbella kalugense

Class: Protein modification. Proteins placed by automatic annotation (unreviewed entries).

Member: phosphatidylglycerol--prolipoprotein diacylglyceryl transferase (EC 2.5.1.145). Genes: lgt (EV650_1947, A0A4R7ZZ56)
  L-cysteinyl-[prolipoprotein] + a 1,2-diacyl-sn-glycero-3-phospho-(1'-sn-glycerol) = an S-1,2-diacyl-sn-glyceryl-L-cysteinyl-[prolipoprotein] + sn-glycerol 1-phosphate + H(+) [RHEA:56712]
